Organism: Selaginella moellendorffii
Source: MapMan bin assignment (PLAZA 5.0)

De novo (4):
SMO174G0171, SMO301G0028, SMO351G0243, SMO364G0918

Salvage (1):
SMO334G0132

MapMan bin: Carbohydrate metabolism > nucleotide sugar biosynthesis > UDP-N-acetylglucosamine biosynthesis
Identifier: 3.13.9
Parent bin: Carbohydrate metabolism > nucleotide sugar biosynthesis
Child terms with annotated genes: Carbohydrate metabolism > nucleotide sugar biosynthesis > UDP-N-acetylglucosamine biosynthesis > de novo biosynthesis (4); Carbohydrate metabolism > nucleotide sugar biosynthesis > UDP-N-acetylglucosamine biosynthesis > salvage biosynthesis (1)
